# Lipid metabolism > fatty acid metabolism > mitochondrial fatty acid synthase (mtFAS) system > hydroxyacyl-ACP dehydratase (mtHD)

Organism: Manihot esculenta
Source: MapMan bin assignment (MapMan store resource 540)

Genes assigned to this bin (1):
- LOC110626755 ((R)-specific enoyl-CoA hydratase)

Identifier: 5.1.5.6
Parent bin: Lipid metabolism > fatty acid metabolism > mitochondrial fatty acid synthase (mtFAS) system
